Urea degradation in Gottschalkia purinilytica

Class: Nitrogen metabolism. Proteins placed by automatic annotation (unreviewed entries).

Sub-pathway: CO(2) and NH(3) from urea (urease route)
Step 1 of 1: urease (EC 3.5.1.5). Genes: ureA (CLPU_13c00370, A0A0L0W8S6)
  urea + 2 H2O + H(+) = hydrogencarbonate + 2 NH4(+) [RHEA:20557]
